A KEGG organism pathway
Organism: Vigna umbellata (ricebean) (Eukaryotes > Plants > Eudicots > Pea family)
Projected from a reference pathway through KEGG orthologs, so not all of it need apply to this organism.
Only part of this genome's gene assignments is listed here.

[Reaction sequence 1]
(1) UDP-glucose => UDP-4-dehydro-6-deoxy-D-glucose. UDP-glucose <=> UDP-4-dehydro-6-deoxy-D-glucose + H2O (R00293, EC 4.2.1.76). Catalysed by UDP-glucose 4,6-dehydratase: LOC124826751 (124826751), LOC124829348 (124829348), LOC124847890 (124847890).
(2) UDP-4-dehydro-6-deoxy-D-glucose <=> UDP-4-keto-rhamnose (R08704, EC 1.1.1.-, 5.1.3.-). Catalysed by 3,5-epimerase/4-reductase: NRS/ER (124828916).
(3) UDP-4-keto-rhamnose => UDP-L-rhamnose. UDP-4-keto-rhamnose + NADPH + H+ <=> UDP-L-rhamnose + NADP+ (R08705, EC 1.1.1.-). Catalysed by 3,5-epimerase/4-reductase: NRS/ER.

[Reaction sequence 2 (genes listed for only part of it)]
(1) D-Ribulose 5-phosphate <=> D-Arabinose 5-phosphate. D-Arabinose 5-phosphate <=> D-Ribulose 5-phosphate (R01530, EC 5.3.1.13). Catalysed by arabinose-5-phosphate isomerase: 124836130.
(2) D-Arabinose 5-phosphate => 3-Deoxy-D-manno-octulosonate 8-phosphate. 3-Deoxy-D-manno-octulosonate 8-phosphate + Orthophosphate <=> Phosphoenolpyruvate + D-Arabinose 5-phosphate + H2O (R03254, EC 2.5.1.55). Catalysed by 2-dehydro-3-deoxyphosphooctonate aldolase (KDO 8-P synthase): 124831589.
(3) 3-Deoxy-D-manno-octulosonate 8-phosphate => 3-Deoxy-D-manno-octulosonate. Reaction R03350.
(4) 3-Deoxy-D-manno-octulosonate => CMP-3-deoxy-D-manno-octulosonate. CTP + 3-Deoxy-D-manno-octulosonate <=> Diphosphate + CMP-3-deoxy-D-manno-octulosonate (R03351, EC 2.7.7.38). Catalysed by 3-deoxy-manno-octulosonate cytidylyltransferase (CMP-KDO synthetase): 124821088.

[Further reactions]
UDP-glucose => UDP-glucuronate. UDP-glucose + H2O + 2 NAD+ <=> UDP-glucuronate + 2 NADH + 2 H+ (R00286, EC 1.1.1.22). Catalysed by UDPglucose 6-dehydrogenase: 124820544, 124826237, 124834939, 124834940, 124835046, 124846267.
GDP-4-dehydro-6-deoxy-D-mannose => GDP-L-fucose. GDP-L-fucose + NADP+ <=> GDP-4-dehydro-6-deoxy-D-mannose + NADPH + H+ (R05692, EC 1.1.1.271). Catalysed by GDP-L-fucose synthase: 124848763.
D-Mannose 1-phosphate <=> GDP-mannose. GTP + D-Mannose 1-phosphate <=> Diphosphate + GDP-mannose (R00885, EC 2.7.7.13). Catalysed by mannose-1-phosphate guanylyltransferase: 124823940, 124831887, 124833971, 124833973, 124843588.
Ferricytochrome b5 => Ferrocytochrome b5. NADH + 2 Ferricytochrome b5 <=> NAD+ + 2 Ferrocytochrome b5 + H+ (R00100, EC 1.6.2.2). Catalysed by cytochrome-b5 reductase: CBR (124825836), 124836692, 124837018.
D-Glucose 1-phosphate <=> UDP-glucose. UTP + D-Glucose 1-phosphate <=> Diphosphate + UDP-glucose (R00289, EC 2.7.7.64, 2.7.7.9). Catalysed by UTP--glucose-1-phosphate uridylyltransferase: 124839252; UDP-sugar pyrophosphorylase: USP (124826520); UTP---glucose-1-phosphate uridylyltransferase: UGP3 (124823351).
N-Acetyl-alpha-D-glucosamine 1-phosphate => UDP-N-acetyl-alpha-D-glucosamine. UTP + N-Acetyl-alpha-D-glucosamine 1-phosphate <=> Diphosphate + UDP-N-acetyl-alpha-D-glucosamine (R00416, EC 2.7.7.23). Catalysed by UDP-N-acetylglucosamine/UDP-N-acetylgalactosamine diphosphorylase: 124838329.

Name of this pathway: O-Antigen nucleotide sugar biosynthesis - Vigna umbellata (ricebean)
KEGG pathway vum00541
Class: Metabolism > Glycan biosynthesis and metabolism

[Modules complete in this genome]
UDP-L-Rha biosynthesis, UDP-Glc => UDP-L-Rha (M01021)
